# Redox homeostasis > glutathione-based redox regulation > glutathione S-transferase activities > class phi glutathione S-transferase

Organism: Utricularia gibba
Source: MapMan bin assignment (PLAZA 5.0)

Genes assigned to this bin (2):
- unitig_22.g5243
- unitig_32.g10730

Identifier: 10.3.3.4
Parent bin: Redox homeostasis > glutathione-based redox regulation > glutathione S-transferase activities
